EMBL GEMs Mycobacterium iranicum DSM 45541: Glycerolipid metabolism
Organism: Mycobacterium iranicum DSM 45541
3 reactions and 5 genes.
The model file names no subsystems; reactions are grouped by the subsystem or pathway that their identifiers have in BiGG, VMH, KEGG or MetaCyc, so a group may be only a fragment of its pathway.

reaction | equation | compartment | EC | gene rule | PMID
Alcohol dehydrogenase  glycerol  NADP | D-Glyceraldehyde + H+ + NADPH -> Glycerol + NADP+ | cytosol | 1.1.1.72 | WP_085174411.1 | -
Dihydroxyacetone kinase | ATP + Dihydroxyacetone -> ADP + Dihydroxyacetone phosphate + H+ | cytosol | 2.7.1.29 | ACZ02S_RS18960 or WP_085174094.1 | -
D-Glyceraldehyde dehydrogenase | D-Glyceraldehyde + H2O + NAD+ -> (R)-Glycerate + 2 H+ + NADH | cytosol | 1.2.1.3 | adh or WP_085171713.1 | -

Genes: WP_085174411.1, ACZ02S_RS18960, WP_085174094.1, adh, WP_085171713.1